One subsystem of Path2Models BMID000000141130, a genome-scale metabolic model of Leuconostoc sp. (strain C2): 3 reactions and 4 genes.
The model assigns no subsystems; reactions are grouped by the KEGG pathway of their KEGG reaction, so a group may be only a fragment of its pathway. Arrows are two-way because the pipeline did not curate directions.

1. 5,10-Methylenetetrahydrofolate:glycine hydroxymethyltransferase, EC 2.1.2.1
   (6R)-5,10-methylenetetrahydrofolate + H2O + glycine <=> L-serine + (6S)-5,6,7,8-tetrahydrofolate  (intracellular)
   Genes: LGMK_02505 or MetaCyc_GHM6_500_MONOMER
   KEGG R00945

2. L-Asparagine amidohydrolase, EC 3.5.1.1, 3.5.1.38, 3.5.5.4
   NH4(+) + L-aspartate(1-) <=> L-asparagine zwitterion + H2O  (intracellular)
   Genes: LGMK_02530 or MetaCyc_GHM6_505_MONOMER
   KEGG R00485

3. L-aspartate:ammonia ligase (AMP-forming), EC 6.3.1.1, 6.3.5.4
   H(+) + diphosphate(3-) + AMP + L-asparagine zwitterion <=> NH4(+) + ATP + L-aspartate(1-)  (intracellular)
   Genes: LGMK_02530
   KEGG R00483

Subsystem: Cyanoamino acid metabolism